Organism: Glycine max
Source: PlantRegMap
Method: promoter motif matches that lie in conserved elements or pass the FunTFBS conservation filter

Targets with a functional binding site (FunTFBS) (92):
Glyma.01G038100, Glyma.16G155000, Glyma.16G192700, Glyma.11G042800, Glyma.03G019600, Glyma.08G029700, Glyma.06G052700, Glyma.13G359200, Glyma.10G255200, Glyma.15G038700, Glyma.02G288200, Glyma.07G104800, Glyma.20G179700, Glyma.06G156200, Glyma.15G260200, Glyma.20G224100, Glyma.12G096900, Glyma.19G183300, Glyma.03G196300, Glyma.19G199500, Glyma.18G024800, Glyma.07G246200, Glyma.15G212400, Glyma.10G259800, Glyma.02G232100,
Glyma.04G148900, Glyma.07G132500, Glyma.20G106500, Glyma.17G205300, Glyma.07G014800, Glyma.16G074200, Glyma.14G026800, Glyma.12G057100, Glyma.01G143100, Glyma.06G173400, Glyma.03G023500, Glyma.02G154300, Glyma.10G211000, Glyma.14G120100, Glyma.09G064200, Glyma.11G118900, Glyma.16G106900, Glyma.07G007500, Glyma.18G029700, Glyma.05G230700, Glyma.03G030300, Glyma.18G101700, Glyma.08G038200, Glyma.14G125900, Glyma.02G288100,
Glyma.14G112700, Glyma.07G242800, Glyma.15G109100, Glyma.18G069800, Glyma.03G070900, Glyma.19G092000, Glyma.08G180200, Glyma.10G008000, Glyma.12G080100, Glyma.09G150200, Glyma.20G046600, Glyma.06G180200, Glyma.04G125400, Glyma.08G125400, Glyma.13G292100, Glyma.18G181500, Glyma.10G137900, Glyma.11G191000, Glyma.16G202200, Glyma.05G136200, Glyma.01G104200, Glyma.17G134200, Glyma.04G209800, Glyma.10G225400, Glyma.18G189700,
Glyma.04G091400, Glyma.07G166700, Glyma.13G086000, Glyma.06G073900, Glyma.02G073600, Glyma.13G213000, Glyma.17G227500, Glyma.14G080700, Glyma.17G027800, Glyma.04G224600, Glyma.07G271100, Glyma.07G111900, Glyma.16G064100, Glyma.07G021300, Glyma.07G049000, Glyma.09G042900, Glyma.08G296600

Targets with a motif in a conserved element (156):
Glyma.11G091800, Glyma.02G254300, Glyma.14G124400, Glyma.12G109200, Glyma.19G098100, Glyma.14G012100, Glyma.01G066900, Glyma.16G005300, Glyma.12G196200, Glyma.13G259200, Glyma.06G180300, Glyma.14G112900, Glyma.01G176600, Glyma.10G048800, Glyma.05G105900, Glyma.14G116000, Glyma.06G143100, Glyma.11G199500, Glyma.18G215000, Glyma.04G099900, Glyma.04G235700, Glyma.18G119700, Glyma.12G041800, Glyma.04G042100, Glyma.16G021000,
Glyma.15G081500, Glyma.01G079600, Glyma.09G251600, Glyma.01G165400, Glyma.08G026400, Glyma.05G081900, Glyma.18G085300, Glyma.13G313000, Glyma.10G210500, Glyma.17G039500, Glyma.15G085400, Glyma.18G241000, Glyma.05G086900, Glyma.10G038800, Glyma.02G045300, Glyma.13G071400, Glyma.08G270400, Glyma.18G043800, Glyma.12G146300, Glyma.19G208500, Glyma.12G083300, Glyma.13G247000, Glyma.11G218300, Glyma.17G034600, Glyma.09G007500,
Glyma.08G221600, Glyma.19G022300, Glyma.05G246800, Glyma.02G189400, Glyma.10G289900, Glyma.08G055200, Glyma.05G155000, Glyma.01G229200, Glyma.04G195400, Glyma.11G247200, Glyma.14G103000, Glyma.06G177800, Glyma.09G189000, Glyma.03G258800, Glyma.14G039000, Glyma.03G067700, Glyma.02G302100, Glyma.02G105300, Glyma.18G277900, Glyma.13G109500, Glyma.01G111100, Glyma.20G184100, Glyma.04G076700, Glyma.04G029800, Glyma.14G112000,
Glyma.06G291600, Glyma.13G158300, Glyma.06G241700, Glyma.11G096000, Glyma.18G062100, Glyma.07G212600, Glyma.02G057800, Glyma.03G227300, Glyma.01G200500, Glyma.11G227800, Glyma.07G133800, Glyma.04G088100, Glyma.08G112900, Glyma.20G099400, Glyma.05G131800, Glyma.11G116000, Glyma.17G112800, Glyma.19G103400, Glyma.18G116800, Glyma.07G160500, Glyma.06G104800, Glyma.01G175500, Glyma.20G007400, Glyma.05G069100, Glyma.04G207000,
Glyma.17G082200, Glyma.14G143700, Glyma.12G043300, Glyma.15G248900, Glyma.01G123500, Glyma.04G103600, Glyma.03G071600, Glyma.16G141100, Glyma.20G091700, Glyma.07G063700, Glyma.20G017600, Glyma.19G108800, Glyma.20G245100, Glyma.03G113100, Glyma.03G162900, Glyma.17G210700, Glyma.13G220300, Glyma.10G105200, Glyma.07G036000, Glyma.05G104800, Glyma.01G151400, Glyma.13G051800, Glyma.18G051600, Glyma.13G276200, Glyma.05G213900,
Glyma.05G195900, Glyma.06G249800, Glyma.12G006500, Glyma.12G188600, Glyma.18G155700, Glyma.12G017800, Glyma.18G042800, Glyma.15G076600, Glyma.20G143700, Glyma.03G127200, Glyma.13G326400, Glyma.14G062100, Glyma.13G339900, Glyma.U030600, Glyma.17G138400, Glyma.13G098400, Glyma.09G113500, Glyma.18G155400, Glyma.18G263900, Glyma.13G279000, Glyma.09G098400, Glyma.12G122500, Glyma.07G150600, Glyma.05G029600, Glyma.11G221000,
Glyma.11G077800, Glyma.14G097200, Glyma.08G151300, Glyma.20G201000, Glyma.01G181100, Glyma.15G091600

Regulon: Glyma.20G109400 targets
